A KEGG organism pathway
Organism: Mycobacterium malmoense (Prokaryotes > Bacteria > Actinomycetota > Mycobacterium)
The steps and any description are KEGG's general ones. This genome's genes are matched to them by orthology.

[Reactions]
  3-Hydroxyanthranilate => Cinnavalininate. 2 3-Hydroxyanthranilate + 4 Oxygen <=> Cinnavalininate + 2 Superoxide + 2 Hydrogen peroxide + 2 H+ (R02670, EC 1.11.1.21, 1.11.1.6). Catalysed by catalase: K3U93_21475, K3U93_23440, K3U93_00585, K3U93_06710; catalase-peroxidase: katG (K3U93_13155).
  Indole-3-acetaldehyde => Indole-3-acetate. Indole-3-acetaldehyde + NAD+ + H2O <=> Indole-3-acetate + NADH + H+ (R02678, EC 1.2.1.3). Catalysed by aldehyde dehydrogenase (NAD+): K3U93_16820, K3U93_18235, K3U93_18725, K3U93_22020, K3U93_01440, K3U93_02000, K3U93_03640.
  (Indol-3-yl)acetamide => Indole-3-acetate. (Indol-3-yl)acetamide + H2O <=> Indole-3-acetate + Ammonia (R03096, EC 3.5.1.4). Catalysed by amidase: K3U93_15665, K3U93_17875, K3U93_08075.
  3-Hydroxykynurenamine => 4,8-Dihydroxyquinoline. 3-Hydroxykynurenamine + Oxygen <=> 4,8-Dihydroxyquinoline + Ammonia + Hydrogen peroxide (R04907, EC 1.4.3.4). Catalysed by monoamine oxidase: K3U93_06735.
  2-Oxoadipate => Glutaryl-CoA. 2-Oxoadipate + CoA + NAD+ <=> Glutaryl-CoA + CO2 + NADH + H+ (R01933, EC 1.2.1.-). Catalysed by dihydrolipoyl dehydrogenase: lpdA (K3U93_21075).
  Glutaryl-CoA => Crotonoyl-CoA. Glutaryl-CoA + Electron-transferring flavoprotein <=> Crotonoyl-CoA + Reduced electron-transferring flavoprotein + CO2 (R02488, EC 1.3.8.6). Catalysed by glutaryl-CoA dehydrogenase: K3U93_02940.
  Crotonoyl-CoA => (S)-3-Hydroxybutanoyl-CoA. (S)-3-Hydroxybutanoyl-CoA <=> Crotonoyl-CoA + H2O (R03026, EC 4.2.1.17). Catalysed by enoyl-CoA hydratase: K3U93_19170, K3U93_16585, K3U93_10370, K3U93_07380, K3U93_16450; 3-hydroxyacyl-CoA dehydrogenase / enoyl-CoA hydratase / 3-hydroxybutyryl-CoA epimerase: K3U93_03830.
  (S)-3-Hydroxybutanoyl-CoA => Acetoacetyl-CoA. (S)-3-Hydroxybutanoyl-CoA + NAD+ <=> Acetoacetyl-CoA + NADH + H+ (R01975, EC 1.1.1.35). Catalysed by 3-hydroxyacyl-CoA dehydrogenase / enoyl-CoA hydratase / 3-hydroxybutyryl-CoA epimerase: K3U93_03830.
  Acetoacetyl-CoA => Acetyl-CoA. 2 Acetyl-CoA <=> CoA + Acetoacetyl-CoA (R00238, EC 2.3.1.9). Catalysed by acetyl-CoA C-acetyltransferase: K3U93_17270, K3U93_17425, K3U93_19150, K3U93_22410, K3U93_22530, K3U93_22620, K3U93_02230, K3U93_03825, K3U93_12685, K3U93_17150.
  5-Hydroxykynurenamine => 4,6-Dihydroxyquinoline. 5-Hydroxykynurenamine + H2O + Oxygen <=> 4,6-Dihydroxyquinoline + Ammonia + Hydrogen peroxide + H2O (R04908, EC 1.4.3.4). Catalysed by monoamine oxidase: K3U93_06735.
  Serotonin => 5-Hydroxyindoleacetaldehyde. Serotonin + H2O + Oxygen <=> 5-Hydroxyindoleacetaldehyde + Ammonia + Hydrogen peroxide (R02908, EC 1.4.3.4). Catalysed by monoamine oxidase: K3U93_06735.
  5-Hydroxyindoleacetaldehyde => 5-Hydroxyindoleacetate. 5-Hydroxyindoleacetaldehyde + NAD+ + H2O <=> 5-Hydroxyindoleacetate + H+ + NADH (R04903, EC 1.2.1.3). Catalysed by aldehyde dehydrogenase (NAD+): K3U93_16820, K3U93_18235, K3U93_18725, K3U93_22020, K3U93_01440, K3U93_02000, K3U93_03640.
  Tryptamine => Indole-3-acetaldehyde. Tryptamine + H2O + Oxygen <=> Indole-3-acetaldehyde + Ammonia + Hydrogen peroxide (R02173, EC 1.4.3.4). Catalysed by monoamine oxidase: K3U93_06735.

The pathway described above: Tryptophan metabolism - Mycobacterium malmoense
KEGG pathway mmam00380
Class: Metabolism > Amino acid metabolism
